Inorganic Ion Transport and Metabolism in Deinococcus maricopensis DSM 21211
Subsystem of EMBL GEMs Deinococcus maricopensis DSM 21211, a genome-scale metabolic model of Deinococcus maricopensis DSM 21211. It holds 39 reactions and 21 genes.
The model file names no subsystems; reactions are grouped by the subsystem or pathway that their identifiers have in BiGG, VMH, KEGG or MetaCyc, so a group may be only a fragment of its pathway.

1. Calcium (Ca+2) transport out via proton antiport (periplasm)
   Calcium [cytosol] + H+ [periplasm] → H+ [cytosol] + Calcium [periplasm]
   Genes: WP_043816503.1

2. Cuprous Oxidase (Cu+1), EC 1.16.3
   4 Cu+ + 4 H+ + O2 → 4 Cu2+ + 2 H2O  (periplasm)
   Genes: WP_013555604.1

3. Copper transport in via permease (no H+)
   Cu2+ [periplasm] → Cu2+ [cytosol]

4. Copper (Cu+2) ABC transporter (periplasm), EC 3.6.3.4
   ATP [cytosol] + Cu2+ [cytosol] + H2O [cytosol] → ADP [cytosol] + H+ [cytosol] + Phosphate [cytosol] + Cu2+ [periplasm]
   Genes: WP_013556325.1

5. Glycosyl transferase
   Enterochelin + UDPglucose → H+ + UDP + Enterobactin monoglycosylated  (cytosol)

6. Glycosyl transferase
   UDPglucose + Enterobactin monoglycosylated → H+ + UDP + Salmochelin-S4  (cytosol)

7. FMNH2-dependent monooxygenase, EC 1.14.14.5
   Reduced FMN + Isethionic acid + O2 → FMN + Glycolaldehyde + H+ + H2O + Sulfite  (cytosol)
   Genes: WP_013555366.1

8. FMNH2-dependent monooxygenase (methanesulfonate), EC 1.14.14.5
   Reduced FMN + Methanesulfonate + O2 → Formaldehyde + FMN + H+ + H2O + Sulfite  (cytosol)
   Genes: WP_013555366.1

9. FMNH2-dependent monooxygenase (ethanesulfonate)
   Ethanesulfonate + Reduced FMN + O2 → Acetaldehyde + FMN + H+ + H2O + Sulfite  (cytosol)
   Genes: WP_013555366.1

10. FMNH2-dependent monooxygenase (butanesulfonate), EC 1.14.14.5
   Butanesulfonate + Reduced FMN + O2 → Butanal + FMN + H+ + H2O + Sulfite  (cytosol)
   Genes: WP_013555366.1

11. FMNH2-dependent monooxygenase (sulfoacetate)
   Reduced FMN + O2 + Sulfoacetate → FMN + Glyoxylate + H+ + H2O + Sulfite  (cytosol)
   Genes: WP_013555366.1

12. Mercury (Hg+2) ABC transporter (periplasm)
   ATP [cytosol] + H2O [cytosol] + Hg2+ [cytosol] → ADP [cytosol] + H+ [cytosol] + Phosphate [cytosol] + Hg2+ [periplasm]
   Genes: WP_013556325.1

13. Mercury (Hg+2) transport out via proton antiport (periplasm)
   Hg2+ [cytosol] + H+ [periplasm] → H+ [cytosol] + Hg2+ [periplasm]
   Genes: WP_013555492.1 or WP_013557602.1

14. Magnesium (Mg+2) transport in/out via proton antiport (periplasm)
   2 H+ [cytosol] + Magnesium [periplasm] ⇌ Magnesium [cytosol] + 2 H+ [periplasm]

15. Magnesium (Mg+2) ABC transporter (ubtake, periplasm), EC 3.6.3.2
   ATP [cytosol] + H2O [cytosol] + Magnesium [periplasm] → ADP [cytosol] + H+ [cytosol] + Magnesium [cytosol] + Phosphate [cytosol]
   Genes: WP_013556544.1

16. Manganese (Mn+2) transport out via proton antiport (periplasm)
   Mn2+ [cytosol] + H+ [periplasm] → H+ [cytosol] + Mn2+ [periplasm]
   Genes: WP_013555492.1 or WP_013555508.1 or WP_013557602.1

17. Ammonia reversible transport (periplasm)
   Ammonium [periplasm] ⇌ Ammonium [cytosol]
   Genes: WP_013557897.1 (can also be spontaneous)

18. Nickle (Ni+2) ABC transporter (periplasm), EC 3.6.3.24
   ATP [cytosol] + H2O [cytosol] + Nickel [cytosol] → ADP [cytosol] + H+ [cytosol] + Phosphate [cytosol] + Nickel [periplasm]
   Genes: WP_013556325.1

19. Nickle (Ni+2) transport out via proton antiport (periplasm)
   Nickel [cytosol] + H+ [periplasm] → H+ [cytosol] + Nickel [periplasm]
   Genes: WP_013555492.1 or WP_013555508.1 or WP_013557602.1

20. O2 transport via diffusion (periplasm)
   O2 [periplasm] ⇌ O2 [cytosol]
   Genes: none (spontaneous)

21. Phosphate reversible transport via symport (periplasm)
   H+ [periplasm] + Phosphate [periplasm] ⇌ H+ [cytosol] + Phosphate [cytosol]
   Genes: WP_013557423.1

22. Phosphate transport via ABC system (uptake, periplasm), EC 3.6.3.27
   ATP [cytosol] + H2O [cytosol] + Phosphate [periplasm] → ADP [cytosol] + H+ [cytosol] + 2 Phosphate [cytosol]
   Genes: WP_013557455.1 and WP_013557456.1 and WP_013557457.1 and WP_013557458.1

23. Salmochelin S4 Fe III transport via ABC system periplasm
   ATP [cytosol] + H2O [cytosol] + Salmochelin-S4-Fe-III [periplasm] → ADP [cytosol] + H+ [cytosol] + Phosphate [cytosol] + Salmochelin-S4-Fe-III [cytosol]

24. Salmochelin S4 Fe III reduction Fe III unloading
   FADH2 + 2 Salmochelin-S4-Fe-III → FAD + 2 Fe2+ + 2 H+ + 2 Salmochelin-S4  (cytosol)

25. Iron (Fe+2) transport out via proton antiport (periplasm)
   Fe2+ [cytosol] + H+ [periplasm] → H+ [cytosol] + Fe2+ [periplasm]
   Genes: WP_013555492.1 or WP_013557602.1

26. Iron (II) transport via ABC system (periplasm)
   ATP [cytosol] + H2O [cytosol] + Fe2+ [periplasm] → ADP [cytosol] + Fe2+ [cytosol] + H+ [cytosol] + Phosphate [cytosol]
   Genes: WP_013556250.1 or WP_013558252.1

27. Iron (II) transport in via proton symport (periplasm)
   Fe2+ [periplasm] + H+ [periplasm] → Fe2+ [cytosol] + H+ [cytosol]
   Genes: WP_013557700.1

28. Ferroxidase, EC 1.16.3.1
   4 Fe2+ + 4 H+ + O2 → 4 Fe3+ + 2 H2O  (periplasm)
   Genes: WP_013555604.1

29. Salmochelin S4 transport secretion periplasm
   H+ [periplasm] + Salmochelin-S4 [periplasm] → H+ [cytosol] + Salmochelin-S4 [extracellular space]

30. Cadmium (Cd+2) ABC transporter (periplasm), EC 3.6.3.46
   ATP [cytosol] + Cadmium [cytosol] + H2O [cytosol] → ADP [cytosol] + H+ [cytosol] + Phosphate [cytosol] + Cadmium [periplasm]
   Genes: WP_013556325.1

31. Cadmium (+2) transport in via permease (no H+)
   Cadmium [periplasm] → Cadmium [cytosol]

32. Cadmium (Cd+2) transport out via proton antiport (periplasm)
   Cadmium [cytosol] + H+ [periplasm] → H+ [cytosol] + Cadmium [periplasm]
   Genes: WP_013555492.1 or WP_013555508.1 or WP_013557602.1

33. Cobalt (Co+2) ABC transporter (periplasm)
   ATP [cytosol] + Co2+ [cytosol] + H2O [cytosol] → ADP [cytosol] + H+ [cytosol] + Phosphate [cytosol] + Co2+ [periplasm]
   Genes: WP_013556325.1

34. Cobalt transport in via permease (no H+)
   Co2+ [periplasm] → Co2+ [cytosol]

35. Cobalt (Co+2) transport out via proton antiport (periplasm)
   Co2+ [cytosol] + H+ [periplasm] → H+ [cytosol] + Co2+ [periplasm]
   Genes: WP_013555492.1 or WP_013555508.1 or WP_013557602.1

36. Potassium ABC transporter (periplasm), EC 3.6.3.12
   ATP [cytosol] + H2O [cytosol] + Potassium [periplasm] → ADP [cytosol] + H+ [cytosol] + Potassium [cytosol] + Phosphate [cytosol]
   Genes: WP_013556745.1 and WP_013556746.1 and WP_013556747.1

37. Potassium transport out via proton antiport (periplasm)
   Potassium [cytosol] + H+ [periplasm] → H+ [cytosol] + Potassium [periplasm]
   Genes: WP_013556151.1

38. Zinc (Zn+2) ABC transporter, efflux (periplasm), EC 3.6.3.5
   ATP [cytosol] + H2O [cytosol] + Zinc [cytosol] → ADP [cytosol] + H+ [cytosol] + Phosphate [cytosol] + Zinc [periplasm]
   Genes: WP_013556325.1

39. Zinc (Zn+2) transport via ABC system (periplasm), EC 3.6.3.5
   ATP [cytosol] + H2O [cytosol] + Zinc [periplasm] → ADP [cytosol] + H+ [cytosol] + Phosphate [cytosol] + Zinc [cytosol]

Genes: WP_043816503.1, WP_013556325.1, WP_013555492.1, WP_013555508.1, WP_013557602.1, WP_013555604.1, WP_013555366.1, WP_013556250.1, WP_013558252.1, WP_013557700.1, WP_013556745.1, WP_013556746.1, WP_013556747.1, WP_013556151.1, WP_013556544.1, WP_013557897.1, WP_013557423.1, WP_013557455.1, WP_013557456.1, WP_013557457.1, WP_013557458.1